# Vesicle trafficking > endocytic trafficking > Retromer-mediated protein recycling > BLOC-1 regulatory complex

Organism: Tripterygium wilfordii
Source: MapMan bin assignment (PLAZA 5.0)

Vesicle trafficking > endocytic trafficking > Retromer-mediated protein recycling > BLOC-1 regulatory complex > component BLOS1 (1):
- TWI75G1859

Vesicle trafficking > endocytic trafficking > Retromer-mediated protein recycling > BLOC-1 regulatory complex > component BLOS2 (1):
- TWI60G1717

Identifier: 22.4.2.4
Parent bin: Vesicle trafficking > endocytic trafficking > Retromer-mediated protein recycling
Child terms with annotated genes: Vesicle trafficking > endocytic trafficking > Retromer-mediated protein recycling > BLOC-1 regulatory complex > component BLOS1 (1); Vesicle trafficking > endocytic trafficking > Retromer-mediated protein recycling > BLOC-1 regulatory complex > component BLOS2 (1)
